Organism: Savagea serpentis. Proteins placed by automatic annotation (unreviewed entries).

Sub-pathway: IMP from hypoxanthine
Step 1 of 1: hypoxanthine phosphoribosyltransferase (EC 2.4.2.8). Genes: hpt (IRY55_13020, A0A8J7GNC2)
  IMP + diphosphate = hypoxanthine + 5-phospho-alpha-D-ribose 1-diphosphate [RHEA:17973]
  GMP + diphosphate = guanine + 5-phospho-alpha-D-ribose 1-diphosphate [RHEA:25424]

Pathway: IMP biosynthesis via salvage pathway (purine metabolism) in Savagea serpentis.
